Organism: Roseovarius nanhaiticus. Proteins placed by automatic annotation (unreviewed entries).

Sub-pathway: L-glutamate 5-semialdehyde from L-glutamate
Step 1 of 2: glutamate 5-kinase (EC 2.7.2.11). Genes: proB (SAMN05421666_3032, A0A1N7HHD0)
  L-glutamate + ATP = L-glutamyl 5-phosphate + ADP [RHEA:14877]
Step 2 of 2: glutamate-5-semialdehyde dehydrogenase (EC 1.2.1.41). Genes: proA (SAMN05421666_3033, A0A1N7HHC9)
  L-glutamate 5-semialdehyde + phosphate + NADP(+) = L-glutamyl 5-phosphate + NADPH + H(+) [RHEA:19541]

Sub-pathway: L-proline from L-glutamate 5-semialdehyde
Step 1 of 1: pyrroline-5-carboxylate reductase (EC 1.5.1.2). Genes: proC (SAMN05421666_2601, A0A1N7H710), proC (SAMN05421666_3024, A0A1N7HHB7)
  L-proline + NADP(+) = (S)-1-pyrroline-5-carboxylate + NADPH + 2 H(+) [RHEA:14109]
  L-proline + NAD(+) = (S)-1-pyrroline-5-carboxylate + NADH + 2 H(+) [RHEA:14105]

Pathway: L-proline biosynthesis (amino-acid biosynthesis) in Roseovarius nanhaiticus.
